Organism: Paraburkholderia eburnea. Proteins placed by automatic annotation (unreviewed entries).

Other members. Genes: B0G62_104162 (A0A2S4ME28), B0G62_101242 (A0A2S4MM67)

Pathway: siroheme biosynthesis (porphyrin-containing compound metabolism) in Paraburkholderia eburnea.
